Fatty acid biosynthesis in Oxalicibacterium faecigallinarum

Class: Lipid metabolism. Proteins placed by automatic annotation (unreviewed entries).

Member: enoyl-[acyl-carrier-protein] reductase (NADH) (EC 1.3.1.9). Genes: fabI (GCM10008066_11060, A0A8J3AVY2)
  a 2,3-saturated acyl-[ACP] + NAD(+) = a (2E)-enoyl-[ACP] + NADH + H(+) [RHEA:10240]
Member: beta-ketoacyl-[acyl-carrier-protein] synthase III (EC 2.3.1.180). Genes: fabH (GCM10008066_09510, A0A8J3ARM3)
  malonyl-[ACP] + acetyl-CoA + H(+) = 3-oxobutanoyl-[ACP] + CO2 + CoA [RHEA:12080]
Member: 3-oxoacyl-[acyl-carrier-protein] reductase (EC 1.1.1.100). Genes: fabG (GCM10008066_09490, A0A8J3F019)
  a (3R)-hydroxyacyl-[ACP] + NADP(+) = a 3-oxoacyl-[ACP] + NADPH + H(+) [RHEA:17397]
Member: beta-ketoacyl-[acyl-carrier-protein] synthase I (EC 2.3.1.41); beta-ketoacyl-[acyl-carrier-protein] synthase II (EC 2.3.1.179). Genes: fabF (GCM10008066_09470, A0A8J3F2A7)
  a fatty acyl-[ACP] + malonyl-[ACP] + H(+) = a 3-oxoacyl-[ACP] + holo-[ACP] + CO2 [RHEA:22836]
  (9Z)-hexadecenoyl-[ACP] + malonyl-[ACP] + H(+) = 3-oxo-(11Z)-octadecenoyl-[ACP] + holo-[ACP] + CO2 [RHEA:55040]
Other members. Genes: acpP (GCM10008066_09480, A0A8J3AWJ2), fabE (GCM10008066_22990, A0A8J3F3X2)
